Glycerol degradation I

Organism: Dioscorea rotundata
Source: Plant Reactome R-DRO-1119321; GO: glycerol catabolic process (GO:0019563)

Inferred computationally, by protein orthology, from the curated rice pathway; names of forms and residue numbers follow that pathway's proteins.

Parent pathway: Carbohydrate metabolism

Steps in order:

Step 1: Glycerol kinase
Inputs: ATP + Glycerol
Outputs: ADP + G3P
Compartment: cytosol
Enzyme or catalyst: glycerol kinase, glycerol kinase activity (EC 2.7.1.30)
Where:
  G3P = sn-glycerol 3-phosphate(2-)
  glycerol kinase = any of DRNTG_02408, LOC120268344
Next: step 2

Step 2: Glycerol-3-phosphate dehydrogenase
Inputs: G3P + ubiquinone
Outputs: DHAP + ubiquinol
Compartment: cytosol
Enzyme or catalyst: LOC120254109, glycerol-3-phosphate dehydrogenase (quinone) activity (EC 1.1.5.3)
Where:
  ubiquinone = ubiquinones
  DHAP = glycerone phosphate(2-)

Genes (3): DRNTG_02408, LOC120254109, LOC120268344